Valine, leucine and isoleucine degradation - Superficieibacter sp. HKU1
KEGG pathway supe00280
Organism: Superficieibacter sp. HKU1 (Prokaryotes > Bacteria > Enterobacteria > Superficieibacter)
Derived from the reference map by orthology, which does not show that the pathway is active here.
Class: Metabolism > Amino acid metabolism

Reactions
* L-Leucine <=> 4-Methyl-2-oxopentanoate. L-Leucine + 2-Oxoglutarate <=> 4-Methyl-2-oxopentanoate + L-Glutamate (R01090, EC 2.6.1.42). Catalysed by branched-chain amino acid aminotransferase: P0H77_22100.
* Enzyme N6-(dihydrolipoyl)lysine => Enzyme N6-(lipoyl)lysine. Enzyme N6-(dihydrolipoyl)lysine + NAD+ <=> Enzyme N6-(lipoyl)lysine + NADH + H+ (R07618, EC 1.8.1.4). Catalysed by dihydrolipoyl dehydrogenase: lpdA (P0H77_04755).
* 2-Methylbut-2-enoyl-CoA => (2S,3S)-3-Hydroxy-2-methylbutanoyl-CoA. (2S,3S)-3-Hydroxy-2-methylbutanoyl-CoA <=> 2-Methylbut-2-enoyl-CoA + H2O (R04204, EC 4.2.1.17). Catalysed by 3-hydroxyacyl-CoA dehydrogenase / enoyl-CoA hydratase / 3-hydroxybutyryl-CoA epimerase: fadJ (P0H77_15165); 3-hydroxyacyl-CoA dehydrogenase / enoyl-CoA hydratase / 3-hydroxybutyryl-CoA epimerase / enoyl-CoA isomerase: fadB (P0H77_21680).
* (2S,3S)-3-Hydroxy-2-methylbutanoyl-CoA <=> 2-Methylacetoacetyl-CoA. (2S,3S)-3-Hydroxy-2-methylbutanoyl-CoA + NAD+ <=> 2-Methylacetoacetyl-CoA + NADH + H+ (R04203, EC 1.1.1.35). Catalysed by 3-hydroxyacyl-CoA dehydrogenase / enoyl-CoA hydratase / 3-hydroxybutyryl-CoA epimerase: fadJ; 3-hydroxyacyl-CoA dehydrogenase / enoyl-CoA hydratase / 3-hydroxybutyryl-CoA epimerase / enoyl-CoA isomerase: fadB.
* 2-Methylacetoacetyl-CoA => Propanoyl-CoA + Acetyl-CoA. Propanoyl-CoA + Acetyl-CoA <=> CoA + 2-Methylacetoacetyl-CoA (R00927, EC 2.3.1.16). Catalysed by acetyl-CoA acyltransferase: fadI (P0H77_15170), fadA (P0H77_21685).
* Acetyl-CoA <=> Acetoacetyl-CoA. 2 Acetyl-CoA <=> CoA + Acetoacetyl-CoA (R00238, EC 2.3.1.16, 2.3.1.9). Catalysed by acetyl-CoA C-acetyltransferase: P0H77_17540; acetyl-CoA acyltransferase: fadI, fadA.
* 2-Methylprop-2-enoyl-CoA => (S)-3-Hydroxyisobutyryl-CoA. 2-Methylprop-2-enoyl-CoA + H2O <=> (S)-3-Hydroxyisobutyryl-CoA (R04224, EC 4.2.1.17). Catalysed by 3-hydroxyacyl-CoA dehydrogenase / enoyl-CoA hydratase / 3-hydroxybutyryl-CoA epimerase: fadJ; 3-hydroxyacyl-CoA dehydrogenase / enoyl-CoA hydratase / 3-hydroxybutyryl-CoA epimerase / enoyl-CoA isomerase: fadB.
* 3-Methylcrotonyl-CoA <=> 3-Hydroxyisovaleryl-CoA. 3-Hydroxyisovaleryl-CoA <=> 3-Methylcrotonyl-CoA + H2O (R04137, EC 4.2.1.17). Catalysed by 3-hydroxyacyl-CoA dehydrogenase / enoyl-CoA hydratase / 3-hydroxybutyryl-CoA epimerase: fadJ; 3-hydroxyacyl-CoA dehydrogenase / enoyl-CoA hydratase / 3-hydroxybutyryl-CoA epimerase / enoyl-CoA isomerase: fadB.
* L-Valine <=> 3-Methyl-2-oxobutanoic acid. L-Valine + 2-Oxoglutarate <=> 3-Methyl-2-oxobutanoic acid + L-Glutamate (R01214, EC 2.6.1.42). Catalysed by branched-chain amino acid aminotransferase: P0H77_22100.
* L-Isoleucine <=> (S)-3-Methyl-2-oxopentanoic acid. L-Isoleucine + 2-Oxoglutarate <=> (S)-3-Methyl-2-oxopentanoic acid + L-Glutamate (R02199, EC 2.6.1.42). Catalysed by branched-chain amino acid aminotransferase: P0H77_22100.
